Organism: Sulfuritalea hydrogenivorans sk43H. Proteins placed by automatic annotation (unreviewed entries).

Member: anhydro-N-acetylmuramic acid kinase (EC 2.7.1.170). Genes: anmK (SUTH_03117, W0SJR4)
  1,6-anhydro-N-acetyl-beta-muramate + ATP + H2O = N-acetyl-D-muramate 6-phosphate + ADP + H(+) [RHEA:24952]

Pathway: 1,6-anhydro-N-acetylmuramate degradation (amino-sugar metabolism) in Sulfuritalea hydrogenivorans sk43H.
